A KEGG organism pathway
Organism: Marinobacterium sp. LSUCC0821 (Prokaryotes > Bacteria > other Gammaproteobacteria > Marinobacterium)
Derived from the reference map by orthology, which does not show that the pathway is active here.
Only part of this genome's gene assignments is listed here.

Reaction sequence 1
Step 1: D-Fructose 6-phosphate => D-Glucosamine 6-phosphate. L-Glutamine + D-Fructose 6-phosphate <=> L-Glutamate + D-Glucosamine 6-phosphate (R00768, EC 2.6.1.16). Catalysed by glutamine---fructose-6-phosphate transaminase (isomerizing): glmS (HH196_09295).
Step 2: D-Glucosamine 6-phosphate <=> alpha-D-Glucosamine 1-phosphate. alpha-D-Glucosamine 1-phosphate <=> D-Glucosamine 6-phosphate (R02060, EC 5.4.2.10). Catalysed by phosphoglucosamine mutase: glmM (HH196_10630).
Step 3: alpha-D-Glucosamine 1-phosphate => N-Acetyl-alpha-D-glucosamine 1-phosphate. Acetyl-CoA + alpha-D-Glucosamine 1-phosphate <=> CoA + N-Acetyl-alpha-D-glucosamine 1-phosphate (R05332, EC 2.3.1.157). Catalysed by bifunctional UDP-N-acetylglucosamine pyrophosphorylase / glucosamine-1-phosphate N-acetyltransferase: glmU (HH196_09290).
Step 4: N-Acetyl-alpha-D-glucosamine 1-phosphate => UDP-N-acetyl-alpha-D-glucosamine. UTP + N-Acetyl-alpha-D-glucosamine 1-phosphate <=> Diphosphate + UDP-N-acetyl-alpha-D-glucosamine (R00416, EC 2.7.7.23). Catalysed by bifunctional UDP-N-acetylglucosamine pyrophosphorylase / glucosamine-1-phosphate N-acetyltransferase: glmU.
Step 5: UDP-N-acetyl-alpha-D-glucosamine => UDP-N-acetyl-3-(1-carboxyvinyl)-D-glucosamine. Phosphoenolpyruvate + UDP-N-acetyl-alpha-D-glucosamine <=> UDP-N-acetyl-3-(1-carboxyvinyl)-D-glucosamine + Orthophosphate (R00660, EC 2.5.1.7). Catalysed by UDP-N-acetylglucosamine 1-carboxyvinyltransferase: murA (HH196_01210).
Step 6: UDP-N-acetyl-3-(1-carboxyvinyl)-D-glucosamine => UDP-N-acetylmuramate. UDP-N-acetylmuramate + NAD+ <=> UDP-N-acetyl-3-(1-carboxyvinyl)-D-glucosamine + NADH + H+ (R03191, EC 1.3.1.98). Catalysed by UDP-N-acetylmuramate dehydrogenase: murB (HH196_01570). Alternatively: UDP-N-acetylmuramate + NADP+ <=> UDP-N-acetyl-3-(1-carboxyvinyl)-D-glucosamine + NADPH + H+ (R03192, EC 1.3.1.98). Catalysed by UDP-N-acetylmuramate dehydrogenase: murB.

Reaction sequence 2
Step 1: 1,6-Anhydro-N-acetyl-beta-muramate => N-Acetylmuramic acid 6-phosphate. ATP + 1,6-Anhydro-N-acetyl-beta-muramate + H2O <=> ADP + N-Acetylmuramic acid 6-phosphate (R12755, EC 2.7.1.170). Catalysed by anhydro-N-acetylmuramic acid kinase: HH196_07615.
Step 2: N-Acetylmuramic acid 6-phosphate => N-Acetylmuramate. N-Acetylmuramic acid 6-phosphate + H2O <=> N-Acetylmuramate + Orthophosphate (R11785, EC 3.1.3.105). Catalysed by N-acetyl-D-muramate 6-phosphate phosphatase: HH196_06045.
Step 3: N-Acetylmuramate => N-Acetylmuramic acid alpha-1-phosphate. N-Acetylmuramate + ATP <=> N-Acetylmuramic acid alpha-1-phosphate + ADP (R11024, EC 2.7.1.221). Catalysed by N-acetylmuramate 1-kinase: HH196_06625.
Step 4: N-Acetylmuramic acid alpha-1-phosphate => UDP-N-acetylmuramate. N-Acetylmuramic acid alpha-1-phosphate + UTP <=> UDP-N-acetylmuramate + Diphosphate (R11025, EC 2.7.7.99). Catalysed by N-acetyl-alpha-D-muramate 1-phosphate uridylyltransferase: HH196_06620.

Reaction sequence 3
Step 1: alpha-D-Glucose => alpha-D-Glucose 6-phosphate. ATP + alpha-D-Glucose <=> ADP + alpha-D-Glucose 6-phosphate (R01786, EC 2.7.1.2). Catalysed by glucokinase: HH196_04940.
Step 2: alpha-D-Glucose 6-phosphate <=> D-Glucose 1-phosphate. D-Glucose 1-phosphate <=> alpha-D-Glucose 6-phosphate (R00959, EC 5.4.2.2). Catalysed by phosphoglucomutase: HH196_02910; phosphomannomutase / phosphoglucomutase: HH196_08730.
Step 3: D-Glucose 1-phosphate <=> UDP-glucose. UTP + D-Glucose 1-phosphate <=> Diphosphate + UDP-glucose (R00289, EC 2.7.7.9). Catalysed by UTP--glucose-1-phosphate uridylyltransferase: galU (HH196_06980).

Reaction sequence 4
Step 1: UDP-glucose => UDP-glucuronate. UDP-glucose + H2O + 2 NAD+ <=> UDP-glucuronate + 2 NADH + 2 H+ (R00286, EC 1.1.1.22). Catalysed by UDPglucose 6-dehydrogenase: HH196_03450.
Step 2: UDP-glucuronate <=> UDP-D-galacturonate (R01385, EC 5.1.3.6). Catalysed by UDP-glucuronate 4-epimerase: HH196_09540.

Reaction sequence 5 (genes listed for only part of it)
Step 1: D-Mannose => D-Mannose 6-phosphate. Reaction R01326.
Step 2: D-Mannose 6-phosphate <=> D-Mannose 1-phosphate (R01818, EC 5.4.2.8). Catalysed by phosphomannomutase: HH196_03100; phosphomannomutase / phosphoglucomutase: HH196_08730.
Step 3: D-Mannose 1-phosphate <=> GDP-mannose. GTP + D-Mannose 1-phosphate <=> Diphosphate + GDP-mannose (R00885, EC 2.7.7.13). Catalysed by mannose-1-phosphate guanylyltransferase: HH196_03455.

Further reactions
- UDP-N-acetyl-alpha-D-glucosamine <=> UDP-N-acetyl-D-mannosamine (R00420, EC 5.1.3.14). Catalysed by UDP-N-acetylglucosamine 2-epimerase (non-hydrolysing): wecB (HH196_10795).
- N-Acetyl-D-glucosamine => N-Acetyl-alpha-D-glucosamine 1-phosphate. N-Acetyl-D-glucosamine + ATP <=> N-Acetyl-alpha-D-glucosamine 1-phosphate + ADP (R08968, EC 2.7.1.162, 2.7.1.-). Catalysed by N-acetylmuramate 1-kinase: HH196_06625.
- Chitobiose => N-Acetyl-D-glucosamine. Chitobiose + H2O <=> 2 N-Acetyl-D-glucosamine (R00022, EC 3.2.1.52). Catalysed by beta-N-acetylhexosaminidase: nagZ (HH196_04135).
- alpha-D-Glucose 6-phosphate <=> beta-D-Fructose 6-phosphate (R02740, EC 5.3.1.9). Catalysed by glucose-6-phosphate isomerase: pgi (HH196_04980), pgi (HH196_06985).
- alpha-D-Glucose 6-phosphate <=> D-Fructose 6-phosphate (R13199, EC 5.3.1.9). Catalysed by glucose-6-phosphate isomerase: pgi.
- D-Glucose 1-phosphate => dTDP-glucose. dTTP + D-Glucose 1-phosphate <=> Diphosphate + dTDP-glucose (R02328, EC 2.7.7.24). Catalysed by glucose-1-phosphate thymidylyltransferase: rfbA (HH196_11075).

Name of this pathway: Amino sugar and nucleotide sugar metabolism - Marinobacterium sp. LSUCC0821
KEGG pathway marl00520
Class: Metabolism > Glycan biosynthesis and metabolism

Modules complete in this genome
- UDP-Glc biosynthesis, Glc => UDP-Glc (M00549)
- UDP-GlcNAc biosynthesis, prokaryotes, Fru-6P => UDP-GlcNAc (M00909)
- UDP-MurNAc biosynthesis, Fru-6P => UDP-MurNAc (M00995)
- UDP-GlcA/GalA biosynthesis, UDP-Glc => UDP-GlcA => UDP-GalA (M00999)
- UDP-MurNAc biosynthesis, anhMurNAc => UDP-MurNAc (M00996)
